Protein modification > phosphorylation > protein kinase (CDC7)
Solanum lycopersicum, MapMan bin assignment (PLAZA 5.0)

Identifier: 18.4.10
Parent bin: Protein modification > phosphorylation

Genes assigned to this bin (1):
- LOC101255123 (uncharacterized LOC101255123)
